A KEGG organism pathway
Organism: Paracoccus qomolangmaensis (Prokaryotes > Bacteria > Alphaproteobacteria > Paracoccus)
The steps and any description are KEGG's general ones. This genome's genes are matched to them by orthology.
Only part of this genome's gene assignments is listed here.

Genes
- ccoO (PXD02_16190): cytochrome c oxidase cbb3-type subunit II [K00405]
- petB (PXD02_01065): ubiquinol-cytochrome c reductase cytochrome b subunit [K00412]

The pathway described above: Two-component system - Paracoccus qomolangmaensis
KEGG pathway pqo02020
Class: Environmental Information Processing > Signal transduction
